Organism: Acidiphilium cryptum JF-5. Proteins placed by automatic annotation (unreviewed entries).

Member: lipid IVA 3-deoxy-D-manno-octulosonic acid transferase (EC 2.4.99.12). Genes: Acry_0651 (A5FW90)
  lipid IVA (E. coli) + CMP-3-deoxy-beta-D-manno-octulosonate = alpha-Kdo-(2->6)-lipid IVA (E. coli) + CMP + H(+) [RHEA:28066]

Pathway: LPS core biosynthesis (bacterial outer membrane biogenesis) in Acidiphilium cryptum JF-5.
